Tetrahydrofolate biosynthesis in Streptomyces antimycoticus

Class: Cofactor biosynthesis. Proteins placed by automatic annotation (unreviewed entries).

Sub-pathway: 2-amino-4-hydroxy-6-hydroxymethyl-7,8-dihydropteridine diphosphate from 7,8-dihydroneopterin triphosphate
Step 3 of 4: dihydroneopterin aldolase (EC 4.1.2.25). Genes: folB (SANT12839_046100, A0A4D4KAV7)
  7,8-dihydroneopterin = 6-hydroxymethyl-7,8-dihydropterin + glycolaldehyde [RHEA:10540]
Step 4 of 4: 2-amino-4-hydroxy-6-hydroxymethyldihydropteridine diphosphokinase (EC 2.7.6.3). Genes: SANT12839_046110 (A0A4D4KC35)
  6-hydroxymethyl-7,8-dihydropterin + ATP = (7,8-dihydropterin-6-yl)methyl diphosphate + AMP + H(+) [RHEA:11412]

Sub-pathway: 7,8-dihydrofolate from 2-amino-4-hydroxy-6-hydroxymethyl-7,8-dihydropteridine diphosphate and 4-aminobenzoate
Step 1 of 2: dihydropteroate synthase (EC 2.5.1.15). Genes: SANT12839_046080 (A0A4D4KAK2)
  (7,8-dihydropterin-6-yl)methyl diphosphate + 4-aminobenzoate = 7,8-dihydropteroate + diphosphate [RHEA:19949]

Not placed at a step:
Other members. Genes: SANT12839_061650 (A0A4D4KHA4)
